RNA biosynthesis > organelle machinery > RNA polymerase activities > plastid-encoded RNA polymerase (PEP) complex > essential co-factor components > component PAP11/MURE
Medicago truncatula, MapMan bin assignment (PLAZA 5.0)

Identifier: 15.6.1.2.2.11
Parent bin: RNA biosynthesis > organelle machinery > RNA polymerase activities > plastid-encoded RNA polymerase (PEP) complex > essential co-factor components

Genes assigned to this bin (1):
- Medtr8g098345
